Lysine degradation - Citrobacter sedlakii
KEGG pathway csed00310
Organism: Citrobacter sedlakii (Prokaryotes > Bacteria > Enterobacteria > Citrobacter)
Derived from the reference map by orthology, which does not show that the pathway is active here.
Class: Metabolism > Amino acid metabolism

Lysine degradation, bacteria, L-lysine => succinate (module M00956, partly present):
1. L-Lysine => Cadaverine. L-Lysine <=> Cadaverine + CO2 (R00462, EC 4.1.1.18). Catalysed by lysine decarboxylase: ldcC (JY391_17405).
2. Cadaverine => 5-Aminopentanal. Cadaverine + 2-Oxoglutarate <=> 5-Aminopentanal + L-Glutamate (R12214, EC 2.6.1.82). Catalysed by putrescine aminotransferase: ygjG (JY391_03325).
3. 5-Aminopentanal => 5-Aminopentanoate. 5-Aminopentanal + NAD+ + H2O <=> 5-Aminopentanoate + NADH + H+ (R12215, EC 1.2.1.19). Catalysed by aminobutyraldehyde dehydrogenase: patD (JY391_10940).
4. 5-Aminopentanoate <=> 5-Oxopentanoate. Reaction R02274. No gene is listed for this step.
5. 5-Oxopentanoate <=> Glutarate. 5-Oxopentanoate + NAD+ + H2O <=> Glutarate + NADH + H+ (R02401, EC 1.2.1.20). Catalysed by succinate-semialdehyde dehydrogenase / glutarate-semialdehyde dehydrogenase: JY391_02610, gabD (JY391_05200).
6. Glutarate + 2-Oxoglutarate => (S)-2-Hydroxyglutarate + Succinate. Glutarate + 2-Oxoglutarate + Oxygen <=> (S)-2-Hydroxyglutarate + Succinate + CO2 (R12216, EC 1.14.11.64). Catalysed by glutarate dioxygenase: csiD (JY391_05210).
7. (S)-2-Hydroxyglutarate => 2-Oxoglutarate. (S)-2-Hydroxyglutarate + Quinone <=> 2-Oxoglutarate + Hydroquinone (R12217, EC 1.1.5.13). Catalysed by (S)-2-hydroxyglutarate dehydrogenase: lhgO (JY391_05205).

Further reactions:
- Crotonoyl-CoA => (S)-3-Hydroxybutanoyl-CoA. (S)-3-Hydroxybutanoyl-CoA <=> Crotonoyl-CoA + H2O (R03026, EC 4.2.1.17). Catalysed by 3-hydroxyacyl-CoA dehydrogenase / enoyl-CoA hydratase / 3-hydroxybutyryl-CoA epimerase: fadJ (JY391_07165); 3-hydroxyacyl-CoA dehydrogenase / enoyl-CoA hydratase / 3-hydroxybutyryl-CoA epimerase / enoyl-CoA isomerase: fadB (JY391_21855).
- (S)-3-Hydroxybutanoyl-CoA <=> Acetoacetyl-CoA. (S)-3-Hydroxybutanoyl-CoA + NAD+ <=> Acetoacetyl-CoA + NADH + H+ (R01975, EC 1.1.1.35). Catalysed by 3-hydroxyacyl-CoA dehydrogenase / enoyl-CoA hydratase / 3-hydroxybutyryl-CoA epimerase: fadJ; 3-hydroxyacyl-CoA dehydrogenase / enoyl-CoA hydratase / 3-hydroxybutyryl-CoA epimerase / enoyl-CoA isomerase: fadB.
- Acetoacetyl-CoA => Acetyl-CoA. 2 Acetyl-CoA <=> CoA + Acetoacetyl-CoA (R00238, EC 2.3.1.9). Catalysed by acetyl-CoA C-acetyltransferase: JY391_01760, JY391_04220, JY391_07635, JY391_11190.
- L-Lysine <=> D-Lysine (R00460, EC 5.1.1.10). Catalysed by amino-acid racemase: JY391_04280.
- Delta1-Piperideine-2-carboxylate => L-Pipecolate. L-Pipecolate + NADP+ <=> Delta1-Piperideine-2-carboxylate + NADPH + H+ (R02203, EC 1.5.1.21). Catalysed by delta1-piperideine-2-carboxylate reductase: JY391_03480.
- 2-Oxoadipate => (R)-2-Hydroxyglutarate. 2-Oxoadipate + Oxygen <=> (R)-2-Hydroxyglutarate + CO2 (R13011, EC 1.13.11.93). Catalysed by 2-oxoadipate dioxygenase/decarboxylase: JY391_10850.
- (R)-2-Hydroxyglutarate <=> 2-Oxoglutarate (R13036, EC 1.1.-.-). Catalysed by (R)-2-hydroxyglutarate dehydrogenase: JY391_12055.
- [Dihydrolipoyllysine-residue succinyltransferase] S-glutaryldihydrolipoyllysine => Glutaryl-CoA. Glutaryl-CoA + Enzyme N6-(dihydrolipoyl)lysine <=> CoA + [Dihydrolipoyllysine-residue succinyltransferase] S-glutaryldihydrolipoyllysine (R02571, EC 2.3.1.61). Catalysed by 2-oxoglutarate dehydrogenase E2 component (dihydrolipoamide succinyltransferase): odhB (JY391_14805).
- Enzyme N6-(dihydrolipoyl)lysine => Enzyme N6-(lipoyl)lysine. Enzyme N6-(dihydrolipoyl)lysine + NAD+ <=> Enzyme N6-(lipoyl)lysine + NADH + H+ (R07618, EC 1.8.1.4). Catalysed by dihydrolipoyl dehydrogenase: lpdA (JY391_17750).
- Acetoacetate + Butanoyl-CoA => Acetoacetyl-CoA. Butanoyl-CoA + Acetoacetate <=> Butanoic acid + Acetoacetyl-CoA (R01365, EC 2.8.3.9). Catalysed by acetate CoA/acetoacetate CoA-transferase alpha subunit: atoD (JY391_01770), atoD (JY391_07650); acetate CoA/acetoacetate CoA-transferase beta subunit: JY391_01765, JY391_07645.

Compounds on the reference map, across all species:
Acetyl-CoA; 2-Oxoglutarate; Glycine; Succinate; L-Lysine; Thiamin diphosphate; Butanoyl-CoA; Acetoacetate; 2-Oxoadipate; Acetoacetyl-CoA; L-Pipecolate; 5-Aminopentanoate; N6-(L-1,3-Dicarboxypropyl)-L-lysine; (S)-2,3,4,5-Tetrahydropyridine-2-carboxylate; Carnitine; Glutarate; Glutaryl-CoA; D-Lysine; Crotonoyl-CoA; L-2-Aminoadipate; 5-Aminopentanamide; (R)-2-Hydroxyglutarate; (3S)-3,6-Diaminohexanoate; (S)-3-Hydroxybutanoyl-CoA; 4-Trimethylammoniobutanal; 4-Trimethylammoniobutanoate; (3S,5S)-3,5-Diaminohexanoate; Procollagen 5-hydroxy-L-lysine; (3S)-3-Hydroxy-N6,N6,N6-trimethyl-L-lysine; Cadaverine; Protein lysine; N6-Acetyl-L-lysine; 5-Acetamidopentanoate; (S)-2-Hydroxyglutarate; 6-Amino-2-oxohexanoate; 5-Oxopentanoate; 5-Phosphooxy-L-lysine; (S)-5-Amino-3-oxohexanoic acid; N6,N6,N6-Trimethyl-L-lysine; D-Lysopine; L-2-Aminoadipate 6-semialdehyde; Delta1-Piperideine-2-carboxylate; 5-(D-Galactosyloxy)-L-lysine-procollagen; (2R,5S)-2,5-Diaminohexanoate; L-3-Aminobutyryl-CoA; Protein N6-methyl-L-lysine; Protein N6,N6-dimethyl-L-lysine; Protein N6,N6,N6-trimethyl-L-lysine; 6-Acetamido-2-oxohexanoate; 2-Amino-5-oxohexanoate; [Dihydrolipoyllysine-residue succinyltransferase] S-glutaryldihydrolipoyllysine; 5-Aminopentanal; Enzyme N6-(lipoyl)lysine; Enzyme N6-(dihydrolipoyl)lysine; L-Hydroxylysine; 4-Carboxy-1-hydroxybutyryl-ThPP

Related pathways:
- Citrate cycle (TCA cycle); Lysine biosynthesis; Biotin metabolism
